AGORA2 Barnesiella intestinihominis ERR2230085: Ubiquinone and other terpenoid-quinone biosynthesis
Organism: Barnesiella intestinihominis ERR2230085
19 reactions and 5 genes.

1. Chorismate pyruvate lyase, EC 4.1.3.40
   chorismate -> 4-hydroxybenzoate + Pyruvate  (cytosol)

2. Hydroxybenzoate octaprenyltransferase, EC 2.5.1.39
   4-hydroxybenzoate + all-trans-Octaprenyl diphosphate -> 3-Octaprenyl-4-hydroxybenzoate + Diphosphate  (cytosol)

3. Octaprenyl-hydroxybenzoate decarboxylase, EC 4.1.1.-
   3-Octaprenyl-4-hydroxybenzoate + H+ -> 2-Octaprenylphenol + CO2  (cytosol)

4. 2-Octaprenylphenol hydroxylase (anaerobic)
   2-Octaprenylphenol + 2 ATP + 3 H2O + NAD+ -> 2-Octaprenyl-6-hydroxyphenol + 2 ADP + 3 H+ + NADH + 2 phosphate  (cytosol)

5. 2-octaprenyl-6-hydroxyphenol methylase, EC 2.1.1.222, 2.1.1.64
   2-Octaprenyl-6-hydroxyphenol + S-Adenosyl-L-methionine -> 2-Octaprenyl-6-methoxyphenol + S-Adenosyl-L-homocysteine + H+  (cytosol)

6. 2-octaprenyl-6-methoxyphenol hydroxylase (anaerobic), EC 1.14.13.-
   2-Octaprenyl-6-methoxyphenol + 2 ATP + 3 H2O + NAD+ -> 2-Octaprenyl-6-methoxy-1,4-benzoquinol + 2 ADP + 3 H+ + NADH + 2 phosphate  (cytosol)

7. 2-Octaprenyl-6-methoxy-benzoquinol methylase, EC 2.1.1.201
   2-Octaprenyl-6-methoxy-1,4-benzoquinol + S-Adenosyl-L-methionine -> 2-Octaprenyl-3-methyl-6-methoxy- 1,4-benzoquinol + S-Adenosyl-L-homocysteine + H+  (cytosol)

8. 2-Octaprenyl-3-methyl-6-methoxy-1,4-benzoquinol hydroxylase (anaerobic), EC 1.14.13.-
   2-Octaprenyl-3-methyl-6-methoxy- 1,4-benzoquinol + 2 ATP + 3 H2O + NAD+ -> 2-Octaprenyl-3-methyl-5-hydroxy-6-methoxy-1,4-benzoquinol + 2 ADP + 3 H+ + NADH + 2 phosphate  (cytosol)

9. 3-Dimethylubiquinonol 3-methyltransferase, EC 2.1.1.64
   2-Octaprenyl-3-methyl-5-hydroxy-6-methoxy-1,4-benzoquinol + S-Adenosyl-L-methionine -> S-Adenosyl-L-homocysteine + H+ + Ubiquinol-8  (cytosol)

10. S-adenosylmethione:2-demthylmenaquinone methyltransferase (menaquinone 7), reversed, EC 2.1.1.163
   S-Adenosyl-L-homocysteine + H+ + Menaquinone 7 -> 2-Demethylmenaquinone 7 + S-Adenosyl-L-methionine  (cytosol)

11. 1,4-dihydroxy-2-naphthoate polyprenyltransferase, EC 2.5.1.74
   2-Demethylmenaquinone 7 + CO2 + NADH + Diphosphate -> 1,4-Dihydroxy-2-naphthoate + all-trans-Heptaprenyl diphosphate + NAD+  (cytosol)

12. 1,4-dihydroxy-2-naphthoate octaprenyltransferase, EC 2.5.1.74
   1,4-Dihydroxy-2-naphthoate + H+ + all-trans-Octaprenyl diphosphate -> 2-Demethylmenaquinol 8 + CO2 + Diphosphate  (cytosol)

13. S-adenosylmethione:2-demthylmenaquinole methyltransferase (menaquinone 8), EC 2.1.1.163
   2-Demethylmenaquinol 8 + S-Adenosyl-L-methionine -> S-Adenosyl-L-homocysteine + H+ + Menaquinol 8  (cytosol)

14. isochorismate synthase, EC 5.4.99.6
   chorismate <-> Isochorismate  (cytosol)
   Genes: ERR2230085.contigs.RAST.CDS.2520 or ERR2230085.contigs.RAST.CDS.2520

15. 2-succinyl-5-enolpyruvyl-6-hydroxy-3-cyclohexene-1-carboxylic-acid synthase, EC 2.2.1.9
   2-Oxoglutarate + H+ + Isochorismate -> 2-Succinyl-5-enolpyruvyl-6-hydroxy-3-cyclohexene-1-carboxylate + CO2  (cytosol)
   Genes: ERR2230085.contigs.RAST.CDS.2519

16. O-succinylbenzoate-CoA synthase, EC 4.2.1.-
   2-Succinyl-6-hydroxy-2,4-cyclohexadiene-1-carboxylate -> H2O + o-Succinylbenzoate  (cytosol)
   Genes: ERR2230085.contigs.RAST.CDS.2517

17. o-succinylbenzoate-CoA ligase, EC 6.2.1.26
   ATP + CoA + o-Succinylbenzoate -> AMP + Diphosphate + O-Succinylbenzoyl-CoA  (cytosol)
   Genes: ERR2230085.contigs.RAST.CDS.2516

18. 1,4-dihydroxy-2-naphthoyl-CoA synthase
   H+ + O-Succinylbenzoyl-CoA -> 1,4-Dihydroxy-2-naphthoyl-CoA + H2O  (cytosol)
   Genes: ERR2230085.contigs.RAST.CDS.2518

19. naphthoate synthase, EC 4.1.3.36
   O-Succinylbenzoyl-CoA -> CoA + 1,4-Dihydroxy-2-naphthoate  (cytosol)
   Genes: ERR2230085.contigs.RAST.CDS.2518

Genes: ERR2230085.contigs.RAST.CDS.2518, ERR2230085.contigs.RAST.CDS.2520, ERR2230085.contigs.RAST.CDS.2519, ERR2230085.contigs.RAST.CDS.2516, ERR2230085.contigs.RAST.CDS.2517